Organism: Actinidia chinensis
Source: MapMan bin assignment (PLAZA 5.0)

Genes assigned to this bin (4):
Actinidia00518, Actinidia00516, Actinidia22559, Actinidia15311

MapMan bin: Protein modification > glycosylation > O-linked glycosylation > hydroxyproline O-linked glycosylation > arabinosyltransferase (RRA)
Identifier: 18.1.2.1.4
Parent bin: Protein modification > glycosylation > O-linked glycosylation > hydroxyproline O-linked glycosylation
